A KEGG organism pathway
Organism: Trichoderma asperellum (Eukaryotes > Fungi > Ascomycetes > Sordariomycetes)
Derived from the reference map by orthology, which does not show that the pathway is active here.

## Interactions and regulation (reference wiring, genes placed by orthology)
* Sirolimus (JAN/USAN/INN) is linked to TrAFT101_003140 (relation type not given).
* TrAFT101_003140 activates the complex of SMD3 + TrAFT101_005914.
* TrAFT101_003079 indirectly activates PKC1.
* PKC1 activates TrAFT101_002946 by phosphorylation.
* TrAFT101_002946 activates TrAFT101_001681 by phosphorylation.
* TrAFT101_001681 activates SPM1_1 by phosphorylation.
* TrAFT101_010298 activates HOG1 by phosphorylation.
* HOG1 indirectly activates TrAFT101_005827 group (TrAFT101_005827, TrAFT101_010807, CKB2, CKB1).
* FIS1 activates TrAFT101_003448.
* TrAFT101_003448 activates ATG11.
* TrAFT101_005284 activates TrAFT101_003448.

## Genes
* TrAFT101_002749 (36611764): 1-phosphatidylinositol-4-phosphate 5-kinase [K00889; EC 2.7.1.68]
* PKC1 (90966898): classical protein kinase C alpha type [K02677; EC 2.7.11.13]
* TrAFT101_005827 (36608454): casein kinase II subunit alpha [K03097; EC 2.7.11.1]
* TrAFT101_010807 (36617078): casein kinase II subunit alpha [K03097; EC 2.7.11.1]
* CKB2 (36607140): casein kinase II subunit beta [K03115]
* CKB1 (36607661): casein kinase II subunit beta [K03115]
* HOG1 (36614656): p38 MAP kinase [K04441; EC 2.7.11.24]
* SPM1_1 (36610874): mitogen-activated protein kinase 7 [K04464; EC 2.7.11.24]
* TrAFT101_003140 (36607778): serine/threonine-protein kinase mTOR [K07203; EC 2.7.11.1]
* ATG1 (36608340): serine/threonine-protein kinase ULK2 [K08269; EC 2.7.11.1]
* TrAFT101_001681 (36608035): mitogen-activated protein kinase kinase [K08294; EC 2.7.12.2]
* ATG11 (90966416): autophagy-related protein 11 [K08330]
* ATG8 (36609456): GABA(A) receptor-associated protein [K08341]
* TrAFT101_005009 (36615102): ATP-dependent metalloprotease [K08955; EC 3.4.24.-]
* SMD3 (36619487): small nuclear ribonucleoprotein D3 [K11088]
* TrAFT101_010298 (36618598): mitogen-activated protein kinase kinase [K11227; EC 2.7.12.2]
* TrAFT101_002946 (36611791): mitogen-activated protein kinase kinase kinase [K11229; EC 2.7.11.25]
* TrAFT101_004646 (36619338): osomolarity two-component system, sensor histidine kinase SLN1 [K11231; EC 2.7.13.3]
* TrAFT101_003079 (36611809): cell wall integrity and stress response component [K11244]
* TrAFT101_005914 (36608592): paired amphipathic helix protein Sin3a [K11644]
* TrAFT101_006126 (36608609): ubiquitin carboxyl-terminal hydrolase 10 [K11841; EC 3.4.19.12]
* TrAFT101_003448 (36607274): dynamin 1-like protein [K17065; EC 3.6.5.5]
* TrAFT101_005284 (36615313): mitochondrial distribution and morphology protein 12 [K17765]
* TrAFT101_005979 (36610858): mitochondrial proton/calcium exchanger protein [K17800]
* FIS1 (36617790): mitochondrial fission 1 protein [K17969]
* TrAFT101_001898 (36616145): protein phosphatase PTC6 [K19708; EC 3.1.3.16, 3.1.3.43]
* ATG33 (36616086): autophagy-related protein 33 [K19717]

Name of this pathway: Mitophagy - yeast - Trichoderma asperellum
KEGG pathway tasp04139
Class: Cellular Processes > Transport and catabolism

Mitophagy, which refers to the selective elimination of impaired or excessive mitochondria, is considered to be the main mechanism for mitochondria quality and quantity control. In yeast, oxidative stress or inhibition of TOR induces expression of Agt32, the indispensable mitochondrial outer membrane receptor. Direct phosphorylation of Atg32 by CK2 triggers mitophagy, and two mitogen-activated protein kinase (MAPK) signal transduction pathways are also important in this process. Atg11 is an adaptor protein for selective autophagy, and recruits the cargo to the phagophore assembly site (PAS), where the autophagosome is generated. Then Atg32-Atg8 interaction enhances the formation of the autophagosome surrounding the mitochondria, which finally fuses with vacuoles for degradation. Atg32-Atg11 interaction may also be regulated by Yme1-mediated processing of Atg32, as well as by mitochondrial fission machinery. Some factors have been suggested to positively or negatively regulate the mitophagy via different mechanisms, including Atg1, Atg33, Mss4, Fmc1, Mdm38, Mip1, and Ubp3-Bre5 deubiquitination complex.
